A KEGG organism pathway
Organism: Halomonas chromatireducens (Prokaryotes > Bacteria > other Gammaproteobacteria > Halomonas)
Derived from the reference map by orthology, which does not show that the pathway is active here.

## Reaction sequence 1
1. D-Fructose 6-phosphate => D-Glucosamine 6-phosphate. L-Glutamine + D-Fructose 6-phosphate <=> L-Glutamate + D-Glucosamine 6-phosphate (R00768, EC 2.6.1.16). Catalysed by glutamine---fructose-6-phosphate transaminase (isomerizing): glmS (LOKO_02297).
2. D-Glucosamine 6-phosphate <=> alpha-D-Glucosamine 1-phosphate. alpha-D-Glucosamine 1-phosphate <=> D-Glucosamine 6-phosphate (R02060, EC 5.4.2.10). Catalysed by phosphoglucosamine mutase: glmM (LOKO_03425).
3. alpha-D-Glucosamine 1-phosphate => N-Acetyl-alpha-D-glucosamine 1-phosphate. Acetyl-CoA + alpha-D-Glucosamine 1-phosphate <=> CoA + N-Acetyl-alpha-D-glucosamine 1-phosphate (R05332, EC 2.3.1.157). Catalysed by bifunctional UDP-N-acetylglucosamine pyrophosphorylase / glucosamine-1-phosphate N-acetyltransferase: glmU (LOKO_02298).
4. N-Acetyl-alpha-D-glucosamine 1-phosphate => UDP-N-acetyl-alpha-D-glucosamine. UTP + N-Acetyl-alpha-D-glucosamine 1-phosphate <=> Diphosphate + UDP-N-acetyl-alpha-D-glucosamine (R00416, EC 2.7.7.23). Catalysed by bifunctional UDP-N-acetylglucosamine pyrophosphorylase / glucosamine-1-phosphate N-acetyltransferase: glmU.
5. UDP-N-acetyl-alpha-D-glucosamine => UDP-N-acetyl-3-(1-carboxyvinyl)-D-glucosamine. Phosphoenolpyruvate + UDP-N-acetyl-alpha-D-glucosamine <=> UDP-N-acetyl-3-(1-carboxyvinyl)-D-glucosamine + Orthophosphate (R00660, EC 2.5.1.7). Catalysed by UDP-N-acetylglucosamine 1-carboxyvinyltransferase: murA (LOKO_01180).
6. UDP-N-acetyl-3-(1-carboxyvinyl)-D-glucosamine => UDP-N-acetylmuramate. UDP-N-acetylmuramate + NAD+ <=> UDP-N-acetyl-3-(1-carboxyvinyl)-D-glucosamine + NADH + H+ (R03191, EC 1.3.1.98). Catalysed by UDP-N-acetylmuramate dehydrogenase: murB (LOKO_01187). Alternatively: UDP-N-acetylmuramate + NADP+ <=> UDP-N-acetyl-3-(1-carboxyvinyl)-D-glucosamine + NADPH + H+ (R03192, EC 1.3.1.98). Catalysed by UDP-N-acetylmuramate dehydrogenase: murB.

## Reaction sequence 2
1. 1,6-Anhydro-N-acetyl-beta-muramate => N-Acetylmuramic acid 6-phosphate. ATP + 1,6-Anhydro-N-acetyl-beta-muramate + H2O <=> ADP + N-Acetylmuramic acid 6-phosphate (R12755, EC 2.7.1.170). Catalysed by anhydro-N-acetylmuramic acid kinase: anmK (LOKO_03391).
2. N-Acetylmuramic acid 6-phosphate => N-Acetylmuramate. N-Acetylmuramic acid 6-phosphate + H2O <=> N-Acetylmuramate + Orthophosphate (R11785, EC 3.1.3.105). Catalysed by N-acetyl-D-muramate 6-phosphate phosphatase: gph_3 (LOKO_01862).
3. N-Acetylmuramate => N-Acetylmuramic acid alpha-1-phosphate. N-Acetylmuramate + ATP <=> N-Acetylmuramic acid alpha-1-phosphate + ADP (R11024, EC 2.7.1.221). Catalysed by N-acetylmuramate 1-kinase: LOKO_02194.
4. N-Acetylmuramic acid alpha-1-phosphate => UDP-N-acetylmuramate. N-Acetylmuramic acid alpha-1-phosphate + UTP <=> UDP-N-acetylmuramate + Diphosphate (R11025, EC 2.7.7.99). Catalysed by N-acetyl-alpha-D-muramate 1-phosphate uridylyltransferase: hddC (LOKO_02195).

## Reaction sequence 3
1. alpha-D-Glucose => alpha-D-Glucose 6-phosphate. ATP + alpha-D-Glucose <=> ADP + alpha-D-Glucose 6-phosphate (R01786, EC 2.7.1.2). Catalysed by glucokinase: glk (LOKO_03480).
2. alpha-D-Glucose 6-phosphate <=> D-Glucose 1-phosphate. D-Glucose 1-phosphate <=> alpha-D-Glucose 6-phosphate (R00959, EC 5.4.2.2). Catalysed by phosphomannomutase / phosphoglucomutase: algC (LOKO_03009).
3. D-Glucose 1-phosphate <=> UDP-glucose. UTP + D-Glucose 1-phosphate <=> Diphosphate + UDP-glucose (R00289, EC 2.7.7.9). Catalysed by UTP--glucose-1-phosphate uridylyltransferase: galU (LOKO_01864).

## Reaction sequence 4
1. UDP-glucose => UDP-glucuronate. UDP-glucose + H2O + 2 NAD+ <=> UDP-glucuronate + 2 NADH + 2 H+ (R00286, EC 1.1.1.22). Catalysed by UDPglucose 6-dehydrogenase: ywqF_1 (LOKO_01397), ywqF_2 (LOKO_01865).
2. UDP-glucuronate <=> UDP-D-galacturonate (R01385, EC 5.1.3.6). Catalysed by UDP-glucuronate 4-epimerase: galE (LOKO_00952), LOKO_01392.

## Further reactions
* D-Mannose 6-phosphate <=> D-Mannose 1-phosphate (R01818, EC 5.4.2.8). Catalysed by phosphomannomutase / phosphoglucomutase: algC.
* UDP-N-acetyl-alpha-D-glucosamine <=> UDP-N-acetyl-D-mannosamine (R00420, EC 5.1.3.14). Catalysed by UDP-N-acetylglucosamine 2-epimerase (non-hydrolysing): wecB (LOKO_01398).
* N-Acetyl-D-glucosamine => N-Acetyl-alpha-D-glucosamine 1-phosphate. N-Acetyl-D-glucosamine + ATP <=> N-Acetyl-alpha-D-glucosamine 1-phosphate + ADP (R08968, EC 2.7.1.162, 2.7.1.-). Catalysed by N-acetylmuramate 1-kinase: LOKO_02194.
* Chitobiose => N-Acetyl-D-glucosamine. Chitobiose + H2O <=> 2 N-Acetyl-D-glucosamine (R00022, EC 3.2.1.52). Catalysed by beta-N-acetylhexosaminidase: nagZ (LOKO_02035).
* alpha-D-Glucose 6-phosphate <=> beta-D-Fructose 6-phosphate (R02740, EC 5.3.1.9). Catalysed by glucose-6-phosphate isomerase: pgi_1 (LOKO_00784), pgi_2 (LOKO_03485).
* alpha-D-Glucose 6-phosphate <=> D-Fructose 6-phosphate (R13199, EC 5.3.1.9). Catalysed by glucose-6-phosphate isomerase: pgi_1, pgi_2.
* D-Fructose => D-Fructose 6-phosphate. ATP + D-Fructose <=> ADP + D-Fructose 6-phosphate (R00760, EC 2.7.1.4). Catalysed by fructokinase: iolC (LOKO_03482).

Name of this pathway: Amino sugar and nucleotide sugar metabolism - Halomonas chromatireducens
KEGG pathway hco00520
Class: Metabolism > Glycan biosynthesis and metabolism

## Modules complete in this genome
* UDP-Glc biosynthesis, Glc => UDP-Glc (M00549)
* UDP-GlcNAc biosynthesis, prokaryotes, Fru-6P => UDP-GlcNAc (M00909)
* UDP-MurNAc biosynthesis, Fru-6P => UDP-MurNAc (M00995)
* UDP-GlcA/GalA biosynthesis, UDP-Glc => UDP-GlcA => UDP-GalA (M00999)
* UDP-MurNAc biosynthesis, anhMurNAc => UDP-MurNAc (M00996)
